EMBL GEMs Rhizobium tropici CIAT 899: Glycerophospholipid metabolism
Organism: Rhizobium tropici CIAT 899
157 reactions and 24 genes.
The model file names no subsystems; reactions are grouped by the subsystem or pathway that their identifiers have in BiGG, VMH, KEGG or MetaCyc, so a group may be only a fragment of its pathway.

reaction | equation | compartment | EC | gene rule | PMID
Acyl-(acyl carrier protein):phosphate acyltransferase (C12:0) | Dodecanoyl-ACP (n-C12:0ACP) + H+ + Phosphate -> Acyl carrier protein + Dodecanoly-phosphate (n-C12:0) | cytosol | - | WP_015339437.1 or (WP_004122114.1 and WP_015339437.1) | -
Acyl-phosphate:glycerol-3-phosphate acyltransferase (C12:0) | Dodecanoly-phosphate (n-C12:0) + Glycerol 3-phosphate -> 1-dodecanoyl-sn-glycerol 3-phosphate + H+ + Phosphate | cytosol | - | WP_015339547.1 | -
1-tetradecanoyl-sn-glycerol 3-phosphate O-acyltransferase (n-C12:0) | 1-dodecanoyl-sn-glycerol 3-phosphate + Dodecanoyl-ACP (n-C12:0ACP) -> Acyl carrier protein + 1,2-didodecanoyl-sn-glycerol 3-phosphate | cytosol | 2.3.1.51 | WP_015341326.1 or WP_041677188.1 | -
CDP-diacylglycerol synthetase (n-C12:0) | CTP + H+ + 1,2-didodecanoyl-sn-glycerol 3-phosphate -> CDP-1,2-didodecanoylglycerol + Diphosphate | cytosol | 2.7.7.41 | WP_015339798.1 or WP_015340968.1 | -
CDP-Diacylglycerol pyrophostatase (n-C12:0) | CDP-1,2-didodecanoylglycerol + H2O -> CMP + 2 H+ + 1,2-didodecanoyl-sn-glycerol 3-phosphate | cytosol | 3.6.1.26 | WP_015340339.1 or WP_015343510.1 | -
Phosphatidate phosphatase (n-C12:0) | H2O + 1,2-didodecanoyl-sn-glycerol 3-phosphate -> 1,2-Diacyl-sn-glycerol (didodecanoyl, n-C12:0) + Phosphate | cytosol | - | - | -
Diacylglycerol kinase (n-C12:0) | 1,2-Diacyl-sn-glycerol (didodecanoyl, n-C12:0) + ATP -> ADP + H+ + 1,2-didodecanoyl-sn-glycerol 3-phosphate | cytosol | - | WP_015340155.1 | -
Phosphatidylglycerol synthase (n-C12:0) | CDP-1,2-didodecanoylglycerol + Glycerol 3-phosphate -> CMP + H+ + Phosphatidylglycerophosphate (didodecanoyl, n-C12:0) | cytosol | 2.7.8.5 | WP_015339389.1 | -
Phosphatidylserine syntase (n-C12:0) | CDP-1,2-didodecanoylglycerol + L-Serine -> CMP + H+ + Phosphatidylserine (didodecanoyl, n-C12:0) | cytosol | 2.7.8.8 | - | -
Phosphatidylserine decarboxylase (n-C12:0) | H+ + Phosphatidylserine (didodecanoyl, n-C12:0) -> CO2 + Phosphatidylethanolamine (didodecanoyl, n-C12:0) | cytosol | 4.1.1.65 | WP_015339322.1 | -
Acyl-(acyl carrier protein):phosphate acyltransferase (C14:0) | H+ + Myristoyl-ACP (n-C14:0ACP) + Phosphate -> Acyl carrier protein + Tetradecanoyl-phosphate (n-C14:0) | cytosol | - | WP_015339437.1 or (WP_004122114.1 and WP_015339437.1) | -
Acyl-phosphate:glycerol-3-phosphate acyltransferase (C14:0) | Glycerol 3-phosphate + Tetradecanoyl-phosphate (n-C14:0) -> 1-tetradecanoyl-sn-glycerol 3-phosphate + H+ + Phosphate | cytosol | - | WP_015339547.1 | -
1-tetradecanoyl-sn-glycerol 3-phosphate O-acyltransferase (n-C14:0) | 1-tetradecanoyl-sn-glycerol 3-phosphate + Myristoyl-ACP (n-C14:0ACP) -> Acyl carrier protein + 1,2-ditetradecanoyl-sn-glycerol 3-phosphate | cytosol | 2.3.1.51 | WP_015341326.1 or WP_041677188.1 | -
CDP-diacylglycerol synthetase (n-C14:0) | CTP + H+ + 1,2-ditetradecanoyl-sn-glycerol 3-phosphate -> CDP-1,2-ditetradecanoylglycerol + Diphosphate | cytosol | 2.7.7.41 | WP_015339798.1 or WP_015340968.1 | -
CDP-Diacylglycerol pyrophostatase (n-C14:0) | CDP-1,2-ditetradecanoylglycerol + H2O -> CMP + 2 H+ + 1,2-ditetradecanoyl-sn-glycerol 3-phosphate | cytosol | 3.6.1.26 | WP_015340339.1 or WP_015343510.1 | -
Phosphatidate phosphatase (n-C14:0) | H2O + 1,2-ditetradecanoyl-sn-glycerol 3-phosphate -> 1,2-Diacyl-sn-glycerol (ditetradecanoyl, n-C14:0) + Phosphate | cytosol | - | - | -
Diacylglycerol kinase (n-C14:0) | 1,2-Diacyl-sn-glycerol (ditetradecanoyl, n-C14:0) + ATP -> ADP + H+ + 1,2-ditetradecanoyl-sn-glycerol 3-phosphate | cytosol | - | WP_015340155.1 | -
Phosphatidylglycerol synthase (n-C14:0) | CDP-1,2-ditetradecanoylglycerol + Glycerol 3-phosphate -> CMP + H+ + Phosphatidylglycerophosphate (ditetradecanoyl, n-C14:0) | cytosol | - | WP_015339389.1 | -
Phosphatidylserine syntase (n-C14:0) | CDP-1,2-ditetradecanoylglycerol + L-Serine -> CMP + H+ + Phosphatidylserine (ditetradecanoyl, n-C14:0) | cytosol | - | - | -
Phosphatidylserine decarboxylase (n-C14:0) | H+ + Phosphatidylserine (ditetradecanoyl, n-C14:0) -> CO2 + Phosphatidylethanolamine (ditetradecanoyl, n-C14:0) | cytosol | - | WP_015339322.1 | -
Acyl-(acyl carrier protein):phosphate acyltransferase (C14:1) | H+ + Phosphate + Cis-tetradec-7-enoyl-[acyl-carrier protein] (n-C14:1) -> Acyl carrier protein + Tetradecanoyl-phosphate (n-C14:1) | cytosol | - | WP_015339437.1 or (WP_004122114.1 and WP_015339437.1) | -
Acyl-phosphate:glycerol-3-phosphate acyltransferase (C14:1) | Glycerol 3-phosphate + Tetradecanoyl-phosphate (n-C14:1) -> 1-tetradec-7-enoyl-sn-glycerol 3-phosphate + H+ + Phosphate | cytosol | - | WP_015339547.1 | -
1-tetradec-7-enoyl-sn-glycerol 3-phosphate O-acyltransferase (n-C14:1) | 1-tetradec-7-enoyl-sn-glycerol 3-phosphate + Cis-tetradec-7-enoyl-[acyl-carrier protein] (n-C14:1) -> Acyl carrier protein + 1,2-ditetradec-7-enoyl-sn-glycerol 3-phosphate | cytosol | 2.3.1.51 | WP_015341326.1 | -
CDP-diacylglycerol synthetase (n-C14:1) | CTP + H+ + 1,2-ditetradec-7-enoyl-sn-glycerol 3-phosphate -> CDP-1,2-ditetradec-7-enoylglycerol + Diphosphate | cytosol | 2.7.7.41 | WP_015339798.1 or WP_015340968.1 | -
CDP-Diacylglycerol pyrophostatase (n-C14:1) | CDP-1,2-ditetradec-7-enoylglycerol + H2O -> CMP + 2 H+ + 1,2-ditetradec-7-enoyl-sn-glycerol 3-phosphate | cytosol | 3.6.1.26 | WP_015340339.1 or WP_015343510.1 | -
Phosphatidate phosphatase (n-C14:1) | H2O + 1,2-ditetradec-7-enoyl-sn-glycerol 3-phosphate -> 1,2-Diacyl-sn-glycerol (ditetradec-7-enoyl, n-C14:1) + Phosphate | cytosol | - | - | -
Diacylglycerol kinase (n-C14:1) | 1,2-Diacyl-sn-glycerol (ditetradec-7-enoyl, n-C14:1) + ATP -> ADP + H+ + 1,2-ditetradec-7-enoyl-sn-glycerol 3-phosphate | cytosol | - | WP_015340155.1 | -
Phosphatidylglycerol synthase (n-C14:1) | CDP-1,2-ditetradec-7-enoylglycerol + Glycerol 3-phosphate -> CMP + H+ + Phosphatidylglycerophosphate (ditetradec-7-enoyl, n-C14:1) | cytosol | - | WP_015339389.1 | -
Phosphatidylserine syntase (n-C14:1) | CDP-1,2-ditetradec-7-enoylglycerol + L-Serine -> CMP + H+ + Phosphatidylserine (ditetradec-7-enoyl, n-C14:1) | cytosol | - | - | -
Phosphatidylserine decarboxylase (n-C14:1) | H+ + Phosphatidylserine (ditetradec-7-enoyl, n-C14:1) -> CO2 + Phosphatidylethanolamine (ditetradec-7-enoyl, n-C14:1) | cytosol | - | WP_015339322.1 | -
Acyl-(acyl carrier protein):phosphate acyltransferase (C16:0) | H+ + Palmitoyl-ACP (n-C16:0ACP) + Phosphate -> Acyl carrier protein + Hexadecanoyl-phosphate (n-C16:0) | cytosol | - | WP_015339437.1 or (WP_004122114.1 and WP_015339437.1) | -
Acyl-phosphate:glycerol-3-phosphate acyltransferase (C16:0) | Glycerol 3-phosphate + Hexadecanoyl-phosphate (n-C16:0) -> 1-hexadecanoyl-sn-glycerol 3-phosphate + H+ + Phosphate | cytosol | - | WP_015339547.1 | -
1-hexadecanoyl-sn-glycerol 3-phosphate O-acyltransferase (n-C16:0) | 1-hexadecanoyl-sn-glycerol 3-phosphate + Palmitoyl-ACP (n-C16:0ACP) -> Acyl carrier protein + 1,2-dihexadecanoyl-sn-glycerol 3-phosphate | cytosol | 2.3.1.51 | WP_015341326.1 or WP_041677188.1 | -
CDP-diacylglycerol synthetase (n-C16:0) | CTP + H+ + 1,2-dihexadecanoyl-sn-glycerol 3-phosphate -> CDP-1,2-dihexadecanoylglycerol + Diphosphate | cytosol | 2.7.7.41 | WP_015339798.1 or WP_015340968.1 | -
CDP-Diacylglycerol pyrophostatase (n-C16:0) | CDP-1,2-dihexadecanoylglycerol + H2O -> CMP + 2 H+ + 1,2-dihexadecanoyl-sn-glycerol 3-phosphate | cytosol | 3.6.1.26 | WP_015340339.1 or WP_015343510.1 | -
Phosphatidate phosphatase (n-C16:0) | H2O + 1,2-dihexadecanoyl-sn-glycerol 3-phosphate -> 1,2-Diacyl-sn-glycerol (dihexadecanoyl, n-C16:0) + Phosphate | cytosol | 3.1.3.4 | - | -
Diacylglycerol kinase (n-C16:0) | 1,2-Diacyl-sn-glycerol (dihexadecanoyl, n-C16:0) + ATP -> ADP + H+ + 1,2-dihexadecanoyl-sn-glycerol 3-phosphate | cytosol | 2.7.1.107 | WP_015340155.1 | -
Phosphatidylglycerol synthase (n-C16:0) | CDP-1,2-dihexadecanoylglycerol + Glycerol 3-phosphate -> CMP + H+ + Phosphatidylglycerophosphate (dihexadecanoyl, n-C16:0) | cytosol | 2.7.8.5 | WP_015339389.1 | -
Phosphatidylserine syntase (n-C16:0) | CDP-1,2-dihexadecanoylglycerol + L-Serine -> CMP + H+ + Phosphatidylserine (dihexadecanoyl, n-C16:0) | cytosol | 2.7.8.8 | WP_015339321.1 | -
Phosphatidylserine decarboxylase (n-C16:0) | H+ + Phosphatidylserine (dihexadecanoyl, n-C16:0) -> CO2 + Phosphatidylethanolamine (dihexadecanoyl, n-C16:0) | cytosol | 4.1.1.65 | WP_015339322.1 | -
Acyl-(acyl carrier protein):phosphate acyltransferase (C16:1) | H+ + Cis-hexadec-9-enoyl-[acyl-carrier protein] (n-C16:1) + Phosphate -> Acyl carrier protein + Hexadecanoyl-phosphate (n-C16:1) | cytosol | - | WP_015339437.1 or (WP_004122114.1 and WP_015339437.1) | -
Acyl-phosphate:glycerol-3-phosphate acyltransferase (C16:1) | Glycerol 3-phosphate + Hexadecanoyl-phosphate (n-C16:1) -> 1-hexadec-9-enoyl-sn-glycerol 3-phosphate + H+ + Phosphate | cytosol | - | WP_015339547.1 | -
1-hexadec-7-enoyl-sn-glycerol 3-phosphate O-acyltransferase (n-C16:1) | 1-hexadec-9-enoyl-sn-glycerol 3-phosphate + Cis-hexadec-9-enoyl-[acyl-carrier protein] (n-C16:1) -> Acyl carrier protein + 1,2-dihexadec-9-enoyl-sn-glycerol 3-phosphate | cytosol | 2.3.1.51 | WP_015341326.1 or WP_041677188.1 | -
CDP-diacylglycerol synthetase (n-C16:1) | CTP + H+ + 1,2-dihexadec-9-enoyl-sn-glycerol 3-phosphate -> CDP-1,2-dihexadec-9-enoylglycerol + Diphosphate | cytosol | 2.7.7.41 | WP_015339798.1 or WP_015340968.1 | -
CDP-Diacylglycerol pyrophostatase (n-C16:1) | CDP-1,2-dihexadec-9-enoylglycerol + H2O -> CMP + 2 H+ + 1,2-dihexadec-9-enoyl-sn-glycerol 3-phosphate | cytosol | 3.6.1.26 | WP_015340339.1 or WP_015343510.1 | -
Phosphatidylglycerol synthase (n-C16:1) | CDP-1,2-dihexadec-9-enoylglycerol + Glycerol 3-phosphate -> CMP + H+ + Phosphatidylglycerophosphate (dihexadec-9-enoyl, n-C16:1) | cytosol | 2.7.8.5 | WP_015339389.1 | -
Phosphatidylserine syntase (n-C16:1) | CDP-1,2-dihexadec-9-enoylglycerol + L-Serine -> CMP + H+ + Phosphatidylserine (dihexadec-9-enoyl, n-C16:1) | cytosol | 2.7.8.8 | - | -
Phosphatidylserine decarboxylase (n-C16:1) | H+ + Phosphatidylserine (dihexadec-9-enoyl, n-C16:1) -> CO2 + Phosphatidylethanolamine (dihexadec-9enoyl, n-C16:1) | cytosol | 4.1.1.65 | WP_015339322.1 | -
Acyl-(acyl carrier protein):phosphate acyltransferase (C18:0) | H+ + Octadecanoyl-ACP (n-C18:0ACP) + Phosphate -> Acyl carrier protein + Octadecanoyl-phosphate (n-C18:0) | cytosol | - | WP_015339437.1 or (WP_004122114.1 and WP_015339437.1) | -
Acyl-phosphate:glycerol-3-phosphate acyltransferase (C18:0) | Glycerol 3-phosphate + Octadecanoyl-phosphate (n-C18:0) -> 1-octadecanoyl-sn-glycerol 3-phosphate + H+ + Phosphate | cytosol | - | WP_015339547.1 | -
1-octadecanoyl-sn-glycerol 3-phosphate O-acyltransferase (n-C18:0) | 1-octadecanoyl-sn-glycerol 3-phosphate + Octadecanoyl-ACP (n-C18:0ACP) -> Acyl carrier protein + 1,2-dioctadecanoyl-sn-glycerol 3-phosphate | cytosol | 2.3.1.51 | WP_015341326.1 or WP_041677188.1 | -
CDP-diacylglycerol synthetase (n-C18:0) | CTP + H+ + 1,2-dioctadecanoyl-sn-glycerol 3-phosphate -> CDP-1,2-dioctadecanoylglycerol + Diphosphate | cytosol | 2.7.7.41 | WP_015339798.1 or WP_015340968.1 | -
CDP-Diacylglycerol pyrophostatase (n-C18:0) | CDP-1,2-dioctadecanoylglycerol + H2O -> CMP + 2 H+ + 1,2-dioctadecanoyl-sn-glycerol 3-phosphate | cytosol | 3.6.1.26 | WP_015340339.1 or WP_015343510.1 | -
Phosphatidate phosphatase (n-C18:0) | H2O + 1,2-dioctadecanoyl-sn-glycerol 3-phosphate -> 1,2-Diacyl-sn-glycerol (dioctadecanoyl, n-C18:0) + Phosphate | cytosol | - | - | -
Diacylglycerol kinase (n-C18:0) | 1,2-Diacyl-sn-glycerol (dioctadecanoyl, n-C18:0) + ATP -> ADP + H+ + 1,2-dioctadecanoyl-sn-glycerol 3-phosphate | cytosol | - | WP_015340155.1 | -
Phosphatidylglycerol synthase (n-C18:0) | CDP-1,2-dioctadecanoylglycerol + Glycerol 3-phosphate -> CMP + H+ + Phosphatidylglycerophosphate (dioctadecanoyl, n-C18:0) | cytosol | 2.7.8.5 | WP_015339389.1 | -
Phosphatidylserine syntase (n-C18:0) | CDP-1,2-dioctadecanoylglycerol + L-Serine -> CMP + H+ + Phosphatidylserine (dioctadecanoyl, n-C18:0) | cytosol | 2.7.8.8 | WP_015339321.1 | -
Phosphatidylserine decarboxylase (n-C18:0) | H+ + Phosphatidylserine (dioctadecanoyl, n-C18:0) -> CO2 + Phosphatidylethanolamine (dioctadecanoyl, n-C18:0) | cytosol | 4.1.1.65 | WP_015339322.1 | -
Acyl-(acyl carrier protein):phosphate acyltransferase (C18:1) | H+ + Cis-octadec-11-enoyl-[acyl-carrier protein] (n-C18:1) + Phosphate -> Acyl carrier protein + Octadecanoyl-phosphate (n-C18:1) | cytosol | - | WP_015339437.1 or (WP_004122114.1 and WP_015339437.1) | -
Acyl-phosphate:glycerol-3-phosphate acyltransferase (C18:1) | Glycerol 3-phosphate + Octadecanoyl-phosphate (n-C18:1) -> 1-octadec-11-enoyl-sn-glycerol 3-phosphate + H+ + Phosphate | cytosol | - | WP_015339547.1 | -
1-octadec-7-enoyl-sn-glycerol 3-phosphate O-acyltransferase (n-C18:1) | 1-octadec-11-enoyl-sn-glycerol 3-phosphate + Cis-octadec-11-enoyl-[acyl-carrier protein] (n-C18:1) -> Acyl carrier protein + 1,2-dioctadec-11-enoyl-sn-glycerol 3-phosphate | cytosol | 2.3.1.51 | WP_015341326.1 or WP_041677188.1 | -
CDP-diacylglycerol synthetase (n-C18:1) | CTP + H+ + 1,2-dioctadec-11-enoyl-sn-glycerol 3-phosphate -> CDP-1,2-dioctadec-11-enoylglycerol + Diphosphate | cytosol | 2.7.7.41 | WP_015339798.1 or WP_015340968.1 | -
CDP-Diacylglycerol pyrophostatase (n-C18:1) | CDP-1,2-dioctadec-11-enoylglycerol + H2O -> CMP + 2 H+ + 1,2-dioctadec-11-enoyl-sn-glycerol 3-phosphate | cytosol | 3.6.1.26 | WP_015340339.1 or WP_015343510.1 | -
Phosphatidylglycerol synthase (n-C18:1) | CDP-1,2-dioctadec-11-enoylglycerol + Glycerol 3-phosphate -> CMP + H+ + Phosphatidylglycerophosphate (dioctadec-11-enoyl, n-C18:1) | cytosol | 2.7.8.5 | WP_015339389.1 | -
Phosphatidylserine syntase (n-C18:1) | CDP-1,2-dioctadec-11-enoylglycerol + L-Serine -> CMP + H+ + Phosphatidylserine (dioctadec-11-enoyl, n-C18:1) | cytosol | 2.7.8.8 | - | -
Phosphatidylserine decarboxylase (n-C18:1) | H+ + Phosphatidylserine (dioctadec-11-enoyl, n-C18:1) -> CO2 + Phosphatidylethanolamine (dioctadec-11-enoyl, n-C18:1) | cytosol | 4.1.1.65 | WP_015339322.1 | -
Diacylglycerol kinase (n-C16:1) | 1,2-Diacyl-sn-glycerol (dihexadec-9-enoyl, n-C16:1) + ATP -> ADP + H+ + 1,2-dihexadec-9-enoyl-sn-glycerol 3-phosphate | cytosol | - | WP_015340155.1 | -
Diacylglycerol kinase (n-C18:1) | 1,2-Diacyl-sn-glycerol (dioctadec-11-enoyl, n-C18:1) + ATP -> ADP + H+ + 1,2-dioctadec-11-enoyl-sn-glycerol 3-phosphate | cytosol | - | WP_015340155.1 | -
Glycerol-3-phosphate dehydrogenase (NADP) | Dihydroxyacetone phosphate + H+ + NADPH -> Glycerol 3-phosphate + NADP+ | cytosol | 1.1.1.94 | WP_015341423.1 | -
Glycerophosphodiester phosphodiesterase (Glycerophosphocholine) | Sn-Glycero-3-phosphocholine + H2O -> Choline + Glycerol 3-phosphate + H+ | cytosol | 3.1.4.46 | WP_015339790.1 or WP_015343768.1 | -
Glycerophosphodiester phosphodiesterase (Glycerophosphocholine) | Sn-Glycero-3-phosphocholine + H2O -> Choline + Glycerol 3-phosphate + H+ | periplasm | 3.1.4.46 | - | -
Glycerophosphodiester phosphodiesterase (Glycerophosphoserine) | Glycerophosphoserine + H2O -> Glycerol 3-phosphate + H+ + L-Serine | cytosol | 3.1.4.46 | WP_015343768.1 | -
Glycerophosphodiester phosphodiesterase (Glycerophosphoinositol) | Sn-Glycero-3-phospho-1-inositol + H2O -> Glycerol 3-phosphate + H+ + Myo-Inositol | cytosol | 3.1.4.44 | WP_015343768.1 | -
Lysophospholipase L2 (2-acylglycerophosphoethanolamine, n-C12:0) | 2-Acyl-sn-glycero-3-phosphoethanolamine (n-C12:0) + H2O -> Dodecanoate (n-C12:0) + Sn-Glycero-3-phosphoethanolamine + H+ | cytosol | - | WP_015341101.1 | -
2-acyl-glycerophospho-ethanolamine acyltransferase (n-C12:0) | 2-Acyl-sn-glycero-3-phosphoethanolamine (n-C12:0) + ATP + Dodecanoate (n-C12:0) -> AMP + Phosphatidylethanolamine (didodecanoyl, n-C12:0) + Diphosphate | cytosol | - | WP_015343371.1 or WP_041677963.1 | -
2-acyl-glycerophospho-glycerol acyltransferase (n-C12:0) | 2-Acyl-sn-glycero-3-phosphoglycerol (n-C12:0) + ATP + Dodecanoate (n-C12:0) -> AMP + Phosphatidylglycerol (didodecanoyl, n-C12:0) + Diphosphate | cytosol | - | WP_015343371.1 or WP_041677963.1 | -
Glycerophosphodiester phosphodiesterase (Glycerophosphoethanolamine) | Sn-Glycero-3-phosphoethanolamine + H2O -> Ethanolamine + Glycerol 3-phosphate + H+ | cytosol | 3.1.4.46 | WP_015339790.1 or WP_015343121.1 or WP_015343768.1 | -
Lysophospholipase L2 (2-acylglycerophosphoethanolamine, n-C14:0) | 2-Acyl-sn-glycero-3-phosphoethanolamine (n-C14:0) + H2O -> Sn-Glycero-3-phosphoethanolamine + H+ + Tetradecanoate (n-C14:0) | cytosol | - | WP_015341101.1 | -
2-acyl-glycerophospho-ethanolamine acyltransferase (n-C14:0) | 2-Acyl-sn-glycero-3-phosphoethanolamine (n-C14:0) + ATP + Tetradecanoate (n-C14:0) -> AMP + Phosphatidylethanolamine (ditetradecanoyl, n-C14:0) + Diphosphate | cytosol | - | WP_015343371.1 or WP_041677963.1 | -
2-acyl-glycerophospho-glycerol acyltransferase (n-C14:0) | 2-Acyl-sn-glycero-3-phosphoglycerol (n-C14:0) + ATP + Tetradecanoate (n-C14:0) -> AMP + Phosphatidylglycerol (ditetradecanoyl, n-C14:0) + Diphosphate | cytosol | - | WP_015343371.1 or WP_041677963.1 | -
Lysophospholipase L2 (2-acylglycerophosphoethanolamine, n-C14:1) | 2-Acyl-sn-glycero-3-phosphoethanolamine (n-C14:1) + H2O -> Sn-Glycero-3-phosphoethanolamine + H+ + Tetradecenoate (n-C14:1) | cytosol | - | WP_015341101.1 | -
2-acyl-glycerophospho-ethanolamine acyltransferase (n-C14:1) | 2-Acyl-sn-glycero-3-phosphoethanolamine (n-C14:1) + ATP + Tetradecenoate (n-C14:1) -> AMP + Phosphatidylethanolamine (ditetradec-7-enoyl, n-C14:1) + Diphosphate | cytosol | - | WP_015343371.1 or WP_041677963.1 | -
2-acyl-glycerophospho-glycerol acyltransferase (n-C14:1) | 2-Acyl-sn-glycero-3-phosphoglycerol (n-C14:1) + ATP + Tetradecenoate (n-C14:1) -> AMP + Phosphatidylglycerol (ditetradec-7-enoyl, n-C14:1) + Diphosphate | cytosol | - | WP_015343371.1 or WP_041677963.1 | -
Lysophospholipase L2 (2-acylglycerophosphoethanolamine, n-C16:0) | 2-Acyl-sn-glycero-3-phosphoethanolamine (n-C16:0) + H2O -> Sn-Glycero-3-phosphoethanolamine + H+ + Hexadecanoate (n-C16:0) | cytosol | 3.1.1.5 | WP_015340381.1 or WP_015341101.1 | -
2-acyl-glycerophospho-ethanolamine acyltransferase (n-C16:0) | 2-Acyl-sn-glycero-3-phosphoethanolamine (n-C16:0) + ATP + Hexadecanoate (n-C16:0) -> AMP + Phosphatidylethanolamine (dihexadecanoyl, n-C16:0) + Diphosphate | cytosol | 2.3.1.40 | WP_015343371.1 or WP_041677963.1 | -
2-acyl-glycerophospho-glycerol acyltransferase (n-C16:0) | 2-Acyl-sn-glycero-3-phosphoglycerol (n-C16:0) + ATP + Hexadecanoate (n-C16:0) -> AMP + Phosphatidylglycerol (dihexadecanoyl, n-C16:0) + Diphosphate | cytosol | - | WP_015343371.1 or WP_041677963.1 | -
Lysophospholipase L2 (2-acylglycerophosphoethanolamine, n-C16:1) | 2-Acyl-sn-glycero-3-phosphoethanolamine (n-C16:1) + H2O -> Sn-Glycero-3-phosphoethanolamine + H+ + Hexadecenoate (n-C16:1) | cytosol | - | WP_015341101.1 | -
2-acyl-glycerophospho-ethanolamine acyltransferase (n-C16:1) | 2-Acyl-sn-glycero-3-phosphoethanolamine (n-C16:1) + ATP + Hexadecenoate (n-C16:1) -> AMP + Phosphatidylethanolamine (dihexadec-9enoyl, n-C16:1) + Diphosphate | cytosol | - | WP_015343371.1 or WP_041677963.1 | -
2-acyl-glycerophospho-glycerol acyltransferase (n-C16:1) | 2-Acyl-sn-glycero-3-phosphoglycerol (n-C16:1) + ATP + Hexadecenoate (n-C16:1) -> AMP + Phosphatidylglycerol (dihexadec-9-enoyl, n-C16:1) + Diphosphate | cytosol | - | WP_015343371.1 or WP_041677963.1 | -
Lysophospholipase L2 (2-acylglycerophosphoethanolamine, n-C18:0) | 2-Acyl-sn-glycero-3-phosphoethanolamine (n-C18:0) + H2O -> Sn-Glycero-3-phosphoethanolamine + H+ + Octadecanoate (n-C18:0) | cytosol | 3.1.1.5 | WP_015340381.1 or WP_015341101.1 | -
2-acyl-glycerophospho-ethanolamine acyltransferase (n-C18:0) | 2-Acyl-sn-glycero-3-phosphoethanolamine (n-C18:0) + ATP + Octadecanoate (n-C18:0) -> AMP + Phosphatidylethanolamine (dioctadecanoyl, n-C18:0) + Diphosphate | cytosol | 2.3.1.40 | WP_015343371.1 or WP_041677963.1 | -
2-acyl-glycerophospho-glycerol acyltransferase (n-C18:0) | 2-Acyl-sn-glycero-3-phosphoglycerol (n-C18:0) + ATP + Octadecanoate (n-C18:0) -> AMP + Phosphatidylglycerol (dioctadecanoyl, n-C18:0) + Diphosphate | cytosol | - | WP_015343371.1 or WP_041677963.1 | -
Lysophospholipase L2 (2-acylglycerophosphoethanolamine, n-C18:1) | 2-Acyl-sn-glycero-3-phosphoethanolamine (n-C18:1) + H2O -> Sn-Glycero-3-phosphoethanolamine + H+ + Octadecenoate (n-C18:1) | cytosol | - | WP_015341101.1 | -
2-acyl-glycerophospho-ethanolamine acyltransferase (n-C18:1) | 2-Acyl-sn-glycero-3-phosphoethanolamine (n-C18:1) + ATP + Octadecenoate (n-C18:1) -> AMP + Phosphatidylethanolamine (dioctadec-11-enoyl, n-C18:1) + Diphosphate | cytosol | - | WP_015343371.1 or WP_041677963.1 | -
2-acyl-glycerophospho-glycerol acyltransferase (n-C18:1) | 2-Acyl-sn-glycero-3-phosphoglycerol (n-C18:1) + ATP + Octadecenoate (n-C18:1) -> AMP + Phosphatidylglycerol (dioctadec-11-enoyl, n-C18:1) + Diphosphate | cytosol | - | WP_015343371.1 or WP_041677963.1 | -
Lysophospholipase L2 (2-acylglycerophosphoglycerol, n-C12:0) | 2-Acyl-sn-glycero-3-phosphoglycerol (n-C12:0) + H2O -> Dodecanoate (n-C12:0) + Glycerophosphoglycerol + H+ | cytosol | - | WP_015341101.1 | -
Glycerophosphodiester phosphodiesterase (Glycerophosphoglycerol) | Glycerophosphoglycerol + H2O -> Glycerol + Glycerol 3-phosphate + H+ | cytosol | 3.1.4.46 | WP_015343768.1 | -
Lysophospholipase L2 (2-acylglycerophosphoglycerol, n-C14:0) | 2-Acyl-sn-glycero-3-phosphoglycerol (n-C14:0) + H2O -> Glycerophosphoglycerol + H+ + Tetradecanoate (n-C14:0) | cytosol | - | WP_015341101.1 | -
Lysophospholipase L2 (2-acylglycerophosphoglycerol, n-C14:1) | 2-Acyl-sn-glycero-3-phosphoglycerol (n-C14:1) + H2O -> Glycerophosphoglycerol + H+ + Tetradecenoate (n-C14:1) | cytosol | - | WP_015341101.1 | -
Lysophospholipase L2 (2-acylglycerophosphoglycerol, n-C16:0) | 2-Acyl-sn-glycero-3-phosphoglycerol (n-C16:0) + H2O -> Glycerophosphoglycerol + H+ + Hexadecanoate (n-C16:0) | cytosol | - | WP_015341101.1 | -
Lysophospholipase L2 (2-acylglycerophosphoglycerol, n-C16:1) | 2-Acyl-sn-glycero-3-phosphoglycerol (n-C16:1) + H2O -> Glycerophosphoglycerol + H+ + Hexadecenoate (n-C16:1) | cytosol | - | WP_015341101.1 | -
Lysophospholipase L2 (2-acylglycerophosphoglycerol, n-C18:0) | 2-Acyl-sn-glycero-3-phosphoglycerol (n-C18:0) + H2O -> Glycerophosphoglycerol + H+ + Octadecanoate (n-C18:0) | cytosol | - | WP_015341101.1 | -
Lysophospholipase L2 (2-acylglycerophosphoglycerol, n-C18:1) | 2-Acyl-sn-glycero-3-phosphoglycerol (n-C18:1) + H2O -> Glycerophosphoglycerol + H+ + Octadecenoate (n-C18:1) | cytosol | - | WP_015341101.1 | -
Phosphatidylglycerol phosphate phosphatase (periplasm, n-C14:0) | H2O + Phosphatidylglycerophosphate (didodecanoyl, n-C12:0) -> Phosphatidylglycerol (didodecanoyl, n-C12:0) + Phosphate | periplasm | 3.1.3.27 | - | -
Cardiolipin synthase (periplasmic, n-C12:0) | 2 Phosphatidylglycerol (didodecanoyl, n-C12:0) <-> Cardiolipin (tetradodecanoyl, n-C12:0) + Glycerol | periplasm | - | WP_015342840.1 or WP_085999174.1 | -
Cardiolipin hydrolase (periplasm, n-C12:0) | Cardiolipin (tetradodecanoyl, n-C12:0) + H2O -> H+ + 1,2-didodecanoyl-sn-glycerol 3-phosphate + Phosphatidylglycerol (didodecanoyl, n-C12:0) | periplasm | - | - | -
Phospholipase A2 (phosphatidate, n-C12:0) (periplasm) | H2O + 1,2-didodecanoyl-sn-glycerol 3-phosphate -> 1-dodecanoyl-sn-glycerol 3-phosphate + Dodecanoate (n-C12:0) + H+ | periplasm | 3.1.1.4 | - | -
Lysophospholipase L1 (2-acylglycerophosphotidate, n-C12:0) (periplasm) | 1-dodecanoyl-sn-glycerol 3-phosphate + H2O -> Dodecanoate (n-C12:0) + Glycerol 3-phosphate + H+ | periplasm | 3.1.1.5 | WP_041677704.1 | -
Phospholipase A1 (phosphatidylglycerol, n-C12:0) (periplasm) | H2O + Phosphatidylglycerol (didodecanoyl, n-C12:0) -> 2-Acyl-sn-glycero-3-phosphoglycerol (n-C12:0) + Dodecanoate (n-C12:0) + H+ | periplasm | - | - | -
Cardiolipin synthase (periplasmic, n-C14:0) | 2 Phosphatidylglycerol (ditetradecanoyl, n-C14:0) <-> Cardiolipin (tetratetradecanoyl, n-C14:0) + Glycerol | periplasm | - | WP_015342840.1 or WP_085999174.1 | -
Cardiolipin hydrolase (periplasm, n-C14:0) | Cardiolipin (tetratetradecanoyl, n-C14:0) + H2O -> H+ + 1,2-ditetradecanoyl-sn-glycerol 3-phosphate + Phosphatidylglycerol (ditetradecanoyl, n-C14:0) | periplasm | - | - | -
Phospholipase A2 (phosphatidate, n-C14:0) (periplasm) | H2O + 1,2-ditetradecanoyl-sn-glycerol 3-phosphate -> 1-tetradecanoyl-sn-glycerol 3-phosphate + H+ + Tetradecanoate (n-C14:0) | periplasm | 3.1.1.4 | - | -
Lysophospholipase L1 (2-acylglycerophosphotidate, n-C14:0) (periplasm) | 1-tetradecanoyl-sn-glycerol 3-phosphate + H2O -> Glycerol 3-phosphate + H+ + Tetradecanoate (n-C14:0) | periplasm | 3.1.1.5 | WP_041677704.1 | -
Phospholipase A1 (phosphatidylglycerol, n-C14:0) (periplasm) | H2O + Phosphatidylglycerol (ditetradecanoyl, n-C14:0) -> 2-Acyl-sn-glycero-3-phosphoglycerol (n-C14:0) + H+ + Tetradecanoate (n-C14:0) | periplasm | - | - | -
Cardiolipin synthase (periplasmic, n-C14:1) | 2 Phosphatidylglycerol (ditetradec-7-enoyl, n-C14:1) <-> Cardiolipin (tetratetradec-7-enoyl, n-C14:1) + Glycerol | periplasm | - | WP_015342840.1 or WP_085999174.1 | -
Cardiolipin hydrolase (periplasm, n-C14:1) | Cardiolipin (tetratetradec-7-enoyl, n-C14:1) + H2O -> H+ + 1,2-ditetradec-7-enoyl-sn-glycerol 3-phosphate + Phosphatidylglycerol (ditetradec-7-enoyl, n-C14:1) | periplasm | - | - | -
Phospholipase A2 (phosphatidate, n-C14:1) (periplasm) | H2O + 1,2-ditetradec-7-enoyl-sn-glycerol 3-phosphate -> 1-tetradec-7-enoyl-sn-glycerol 3-phosphate + H+ + Tetradecenoate (n-C14:1) | periplasm | 3.1.1.4 | - | -
Lysophospholipase L1 (2-acylglycerophosphotidate, n-C14:1) (periplasm) | 1-tetradec-7-enoyl-sn-glycerol 3-phosphate + H2O -> Glycerol 3-phosphate + H+ + Tetradecenoate (n-C14:1) | periplasm | 3.1.1.5 | WP_041677704.1 | -
Phospholipase A1 (phosphatidylglycerol, n-C14:1) (periplasm) | H2O + Phosphatidylglycerol (ditetradec-7-enoyl, n-C14:1) -> 2-Acyl-sn-glycero-3-phosphoglycerol (n-C14:1) + H+ + Tetradecenoate (n-C14:1) | periplasm | - | - | -
Cardiolipin synthase (periplasmic, n-C16:0) | 2 Phosphatidylglycerol (dihexadecanoyl, n-C16:0) <-> Cardiolipin (tetrahexadecanoyl, n-C16:0) + Glycerol | periplasm | - | WP_015342840.1 or WP_085999174.1 | -
Cardiolipin hydrolase (periplasm, n-C16:0) | Cardiolipin (tetrahexadecanoyl, n-C16:0) + H2O -> H+ + 1,2-dihexadecanoyl-sn-glycerol 3-phosphate + Phosphatidylglycerol (dihexadecanoyl, n-C16:0) | periplasm | - | - | -
Phospholipase A2 (phosphatidate, n-C16:0) (periplasm) | H2O + 1,2-dihexadecanoyl-sn-glycerol 3-phosphate -> 1-hexadecanoyl-sn-glycerol 3-phosphate + H+ + Hexadecanoate (n-C16:0) | periplasm | 3.1.1.4 | - | -
Lysophospholipase L1 (2-acylglycerophosphotidate, n-C16:0) (periplasm) | 1-hexadecanoyl-sn-glycerol 3-phosphate + H2O -> Glycerol 3-phosphate + H+ + Hexadecanoate (n-C16:0) | periplasm | 3.1.1.5 | WP_041677704.1 | -
Phospholipase A1 (phosphatidylglycerol, n-C16:0) (periplasm) | H2O + Phosphatidylglycerol (dihexadecanoyl, n-C16:0) -> 2-Acyl-sn-glycero-3-phosphoglycerol (n-C16:0) + H+ + Hexadecanoate (n-C16:0) | periplasm | - | - | -
Phospholipase A2 (phosphatidylglycerol, n-C16:0) (periplasm) | H2O + Phosphatidylglycerol (dihexadecanoyl, n-C16:0) -> 1-Acyl-sn-glycero-3-phosphoglycerol (n-C16:0) + H+ + Hexadecanoate (n-C16:0) | periplasm | - | - | -
Lysophospholipase L1 (2-acylglycerophosphoglycerol, n-C16:0) (periplasm) | 1-Acyl-sn-glycero-3-phosphoglycerol (n-C16:0) + H2O -> Glycerophosphoglycerol + H+ + Hexadecanoate (n-C16:0) | periplasm | - | WP_041677704.1 | -
Cardiolipin synthase (periplasmic, n-C16:1) | 2 Phosphatidylglycerol (dihexadec-9-enoyl, n-C16:1) <-> Cardiolipin (tetrahexadec-9-enoyl, n-C16:1) + Glycerol | periplasm | - | WP_015342840.1 or WP_085999174.1 | -
Cardiolipin hydrolase (periplasm, n-C16:1) | Cardiolipin (tetrahexadec-9-enoyl, n-C16:1) + H2O -> H+ + 1,2-dihexadec-9-enoyl-sn-glycerol 3-phosphate + Phosphatidylglycerol (dihexadec-9-enoyl, n-C16:1) | periplasm | - | - | -
Phospholipase A2 (phosphatidate, n-C16:1) (periplasm) | H2O + 1,2-dihexadec-9-enoyl-sn-glycerol 3-phosphate -> 1-hexadec-9-enoyl-sn-glycerol 3-phosphate + H+ + Hexadecenoate (n-C16:1) | periplasm | - | - | -
Lysophospholipase L1 (2-acylglycerophosphotidate, n-C16:1) (periplasm) | 1-hexadec-9-enoyl-sn-glycerol 3-phosphate + H2O -> Glycerol 3-phosphate + H+ + Hexadecenoate (n-C16:1) | periplasm | - | WP_041677704.1 | -
Phospholipase A1 (phosphatidylglycerol, n-C16:1) (periplasm) | H2O + Phosphatidylglycerol (dihexadec-9-enoyl, n-C16:1) -> 2-Acyl-sn-glycero-3-phosphoglycerol (n-C16:1) + H+ + Hexadecenoate (n-C16:1) | periplasm | - | - | -
Cardiolipin synthase (periplasmic, n-C18:0) | 2 Phosphatidylglycerol (dioctadecanoyl, n-C18:0) <-> Cardiolipin (tetraoctadecanoyl, n-C18:0) + Glycerol | periplasm | - | WP_015342840.1 or WP_085999174.1 | -
Cardiolipin hydrolase (periplasm, n-C18:0) | Cardiolipin (tetraoctadecanoyl, n-C18:0) + H2O -> H+ + 1,2-dioctadecanoyl-sn-glycerol 3-phosphate + Phosphatidylglycerol (dioctadecanoyl, n-C18:0) | periplasm | - | - | -
Phospholipase A2 (phosphatidate, n-C18:0) (periplasm) | H2O + 1,2-dioctadecanoyl-sn-glycerol 3-phosphate -> 1-octadecanoyl-sn-glycerol 3-phosphate + H+ + Octadecanoate (n-C18:0) | periplasm | 3.1.1.4 | - | -
Lysophospholipase L1 (2-acylglycerophosphotidate, n-C18:0) (periplasm) | 1-octadecanoyl-sn-glycerol 3-phosphate + H2O -> Glycerol 3-phosphate + H+ + Octadecanoate (n-C18:0) | periplasm | 3.1.1.5 | WP_041677704.1 | -
Phospholipase A1 (phosphatidylglycerol, n-C18:0) (periplasm) | H2O + Phosphatidylglycerol (dioctadecanoyl, n-C18:0) -> 2-Acyl-sn-glycero-3-phosphoglycerol (n-C18:0) + H+ + Octadecanoate (n-C18:0) | periplasm | - | - | -
Cardiolipin synthase (periplasmic, n-C18:1) | 2 Phosphatidylglycerol (dioctadec-11-enoyl, n-C18:1) <-> Cardiolipin (tetraoctadec-11-enoyl, n-C18:1) + Glycerol | periplasm | - | WP_015342840.1 or WP_085999174.1 | -
Cardiolipin hydrolase (periplasm, n-C18:1) | Cardiolipin (tetraoctadec-11-enoyl, n-C18:1) + H2O -> H+ + 1,2-dioctadec-11-enoyl-sn-glycerol 3-phosphate + Phosphatidylglycerol (dioctadec-11-enoyl, n-C18:1) | periplasm | - | - | -
Phosphatidate phosphatase (periplasmic, n-C18:1) | H2O + 1,2-dioctadec-11-enoyl-sn-glycerol 3-phosphate -> 1,2-Diacyl-sn-glycerol (dioctadec-11-enoyl, n-C18:1) + Phosphate | periplasm | - | - | -
Phospholipase A2 (phosphatidate, n-C18:1) (periplasm) | H2O + 1,2-dioctadec-11-enoyl-sn-glycerol 3-phosphate -> 1-octadec-11-enoyl-sn-glycerol 3-phosphate + H+ + Octadecenoate (n-C18:1) | periplasm | - | - | -
Lysophospholipase L1 (2-acylglycerophosphotidate, n-C18:1) (periplasm) | 1-octadec-11-enoyl-sn-glycerol 3-phosphate + H2O -> Glycerol 3-phosphate + H+ + Octadecenoate (n-C18:1) | periplasm | - | WP_041677704.1 | -
Phospholipase A1 (phosphatidylglycerol, n-C18:1) (periplasm) | H2O + Phosphatidylglycerol (dioctadec-11-enoyl, n-C18:1) -> 2-Acyl-sn-glycero-3-phosphoglycerol (n-C18:1) + H+ + Octadecenoate (n-C18:1) | periplasm | - | - | -
Phosphatidylglycerol phosphate phosphatase (periplasm, n-C14:0) | H2O + Phosphatidylglycerophosphate (ditetradecanoyl, n-C14:0) -> Phosphatidylglycerol (ditetradecanoyl, n-C14:0) + Phosphate | periplasm | - | - | -
Phosphatidylglycerol phosphate phosphatase (periplasm, n-C14:1) | H2O + Phosphatidylglycerophosphate (ditetradec-7-enoyl, n-C14:1) -> Phosphatidylglycerol (ditetradec-7-enoyl, n-C14:1) + Phosphate | periplasm | - | - | -
Phosphatidylglycerol phosphate phosphatase (periplasm, n-C16:0) | H2O + Phosphatidylglycerophosphate (dihexadecanoyl, n-C16:0) -> Phosphatidylglycerol (dihexadecanoyl, n-C16:0) + Phosphate | periplasm | 3.1.3.27 | - | -
Phosphatidylglycerol phosphate phosphatase (periplasm, n-C16:1) | H2O + Phosphatidylglycerophosphate (dihexadec-9-enoyl, n-C16:1) -> Phosphatidylglycerol (dihexadec-9-enoyl, n-C16:1) + Phosphate | periplasm | 3.1.3.27 | - | -
Phosphatidylglycerol phosphate phosphatase (periplasm, n-C18:0) | H2O + Phosphatidylglycerophosphate (dioctadecanoyl, n-C18:0) -> Phosphatidylglycerol (dioctadecanoyl, n-C18:0) + Phosphate | periplasm | 3.1.3.27 | - | -
Phosphatidylglycerol phosphate phosphatase (periplasm, n-C18:1) | H2O + Phosphatidylglycerophosphate (dioctadec-11-enoyl, n-C18:1) -> Phosphatidylglycerol (dioctadec-11-enoyl, n-C18:1) + Phosphate | periplasm | 3.1.3.27 | - | -
Phospholipase A1 (phosphatidylethanolamine, n-C12:0) (periplasm) | H2O + Phosphatidylethanolamine (didodecanoyl, n-C12:0) -> 2-Acyl-sn-glycero-3-phosphoethanolamine (n-C12:0) + Dodecanoate (n-C12:0) + H+ | periplasm | - | - | -
Phospholipase A1 (phosphatidylethanolamine, n-C14:0) (periplasm) | H2O + Phosphatidylethanolamine (ditetradecanoyl, n-C14:0) -> 2-Acyl-sn-glycero-3-phosphoethanolamine (n-C14:0) + H+ + Tetradecanoate (n-C14:0) | periplasm | - | - | -
Phospholipase A1 (phosphatidylethanolamine, n-C14:1) (periplasm) | H2O + Phosphatidylethanolamine (ditetradec-7-enoyl, n-C14:1) -> 2-Acyl-sn-glycero-3-phosphoethanolamine (n-C14:1) + H+ + Tetradecenoate (n-C14:1) | periplasm | - | - | -
Phospholipase A1 (phosphatidylethanolamine, n-C16:1) (periplasm) | H2O + Phosphatidylethanolamine (dihexadec-9enoyl, n-C16:1) -> 2-Acyl-sn-glycero-3-phosphoethanolamine (n-C16:1) + H+ + Hexadecenoate (n-C16:1) | periplasm | - | - | -
Phospholipase A1 (phosphatidylethanolamine, n-C18:1) (periplasm) | H2O + Phosphatidylethanolamine (dioctadec-11-enoyl, n-C18:1) -> 2-Acyl-sn-glycero-3-phosphoethanolamine (n-C18:1) + H+ + Octadecenoate (n-C18:1) | periplasm | - | - | -
Phospholipase A2 (phosphatidylethanolamine, n-C16:0) (periplasm) | H2O + Phosphatidylethanolamine (dihexadecanoyl, n-C16:0) -> 1-Acyl-sn-glycero-3-phosphoethanolamine (n-C16:0) + H+ + Hexadecanoate (n-C16:0) | periplasm | - | - | -
Lysophospholipase L1 (2-acylglycerophosphoethanolamine, n-C16:0) (periplasm) | 1-Acyl-sn-glycero-3-phosphoethanolamine (n-C16:0) + H2O -> Sn-Glycero-3-phosphoethanolamine + H+ + Hexadecanoate (n-C16:0) | periplasm | - | WP_041677704.1 | -
Phospholipase A2 (phosphatidylethanolamine, n-C18:0) (periplasm) | H2O + Phosphatidylethanolamine (dioctadecanoyl, n-C18:0) -> 1-Acyl-sn-glycero-3-phosphoethanolamine (n-C18:0) + H+ + Octadecanoate (n-C18:0) | periplasm | - | - | -
Lysophospholipase L1 (2-acylglycerophosphoethanolamine, n-C18:0) (periplasm) | 1-Acyl-sn-glycero-3-phosphoethanolamine (n-C18:0) + H2O -> Sn-Glycero-3-phosphoethanolamine + H+ + Octadecanoate (n-C18:0) | periplasm | - | WP_041677704.1 | -

Genes: WP_015343371.1, WP_041677963.1, WP_015339437.1, WP_004122114.1, WP_015341326.1, WP_041677188.1, WP_015339547.1, WP_015340339.1, WP_015343510.1, WP_015342840.1, WP_085999174.1, WP_015340155.1, WP_015339798.1, WP_015340968.1, WP_015341423.1, WP_015339790.1, WP_015343768.1, WP_015343121.1, WP_041677704.1, WP_015341101.1, WP_015340381.1, WP_015339389.1, WP_015339322.1, WP_015339321.1